Organism: Ostreococcus lucimarinus
Source: MapMan bin assignment (Mercator4 X4, Ensembl Plants 39)

Genes assigned to this bin (1):
- OSTLU_32343 (hypothetical protein)

MapMan bin: Protein degradation > 26S proteasome > regulatory particle > ATPase subunits > RPT5 regulatory component
Identifier: 19.2.2.1.5
Parent bin: Protein degradation > 26S proteasome > regulatory particle > ATPase subunits
